EMBL GEMs Flexistipes sinusarabici DSM 4947: Pyruvate metabolism
Organism: Flexistipes sinusarabici DSM 4947
9 reactions and 8 genes.
The model file names no subsystems; reactions are grouped by the subsystem or pathway that their identifiers have in BiGG, VMH, KEGG or MetaCyc, so a group may be only a fragment of its pathway.

1. Lactate racemase, EC 5.1.2.1
   L-Lactate <-> D-Lactate  (cytosol)
   Genes: WP_041262268.1

2. LO, EC 1.13.12.4
   L-Lactate + O2 -> Acetate + CO2 + H2O  (cytosol)

3. Acetate kinase, EC 2.7.2.15
   Acetate + ATP <-> Acetyl phosphate + ADP  (cytosol)
   Genes: WP_013885444.1

4. Phosphotransacetylase, EC 2.3.1.8
   Acetyl-CoA + Phosphate <-> Acetyl phosphate + Coenzyme A  (cytosol)
   Genes: WP_013885443.1

5. Acetyl-CoA synthetase, EC 6.2.1.1
   Acetate + ATP + Coenzyme A -> Acetyl-CoA + AMP + Diphosphate  (cytosol)
   Genes: WP_013886039.1

6. Succinyl-CoA:acetate CoA transferase, EC 2.8.3.18
   Acetate + Succinyl-CoA <-> Acetyl-CoA + Succinate  (cytosol)
   Genes: WP_013886560.1

7. Pyruvate synthase
   Coenzyme A + 2 Flavodoxin semi oxidized + Pyruvate -> Acetyl-CoA + CO2 + 2 Flavodoxin reduced + H+  (cytosol)
   Genes: WP_013885929.1

8. Alcohol dehydrogenase  reverse rxn  acetaldehyde   ethanol, EC 1.1.1.71
   Acetaldehyde + H+ + Nicotinamide adenine dinucleotide - reduced -> Ethanol + Nicotinamide adenine dinucleotide  (cytosol)
   Genes: WP_013886988.1 or WP_013887068.1

9. Alcohol dehydrogenase (ethanol), EC 1.1.1.71
   Ethanol + Nicotinamide adenine dinucleotide <-> Acetaldehyde + H+ + Nicotinamide adenine dinucleotide - reduced  (cytosol)
   Genes: WP_013886988.1 or WP_013887068.1

Genes: WP_013885444.1, WP_013886039.1, WP_013886988.1, WP_013887068.1, WP_041262268.1, WP_013885929.1, WP_013885443.1, WP_013886560.1